Target: Nr2e3
Organism: Rattus norvegicus (translated from human by orthology)
Identifier: M0R4U8

Regulation collected from pathway and interaction resources:
A6HIU8 activates Nr2e3 [HINT, HPRD, SignaLink3; PMID 15190009, 25703721, 23331499]
A6KH06 induces transcription of Nr2e3 [ExTRI, GEREDB, TRRUST, DoRothEA confidence D; PMID 18294621, 20551322]
Crx induces transcription of Nr2e3 [TRRUST, DoRothEA confidence D; PMID 18294621]
Binding partners, no direction known: Cdk9 [HPRD, Lit-BM-17, SPIKE; PMID 17255935]; Crx [HINT, HPRD; PMID 15689355, 25703721]; Dhx30 [HPRD, Lit-BM-17, SPIKE; PMID 17255935]; Hdac1 [HPRD, SPIKE; PMID 17255935]; Hdac3 [HPRD, SPIKE; PMID 17255935]; Mybbp1a [HPRD, SPIKE; PMID 17255935]; Ncor1 [HPRD, SPIKE; PMID 17255935]; Rara [HPRD, SPIKE; PMID 10611353, 16713569]; Rbbp4 [HPRD, SPIKE; PMID 17255935]; Rbbp7 [HPRD, SPIKE; PMID 17255935]; Rbl1 [HPRD, SPIKE; PMID 17255935]; Sin3a [HPRD, SPIKE; PMID 17255935]; Tbl3 [HPRD, SPIKE; PMID 17255935]